A KEGG organism pathway
Organism: Cloacibacterium normanense (Prokaryotes > Bacteria > Bacteroidota > Cloacibacterium)
Derived from the reference map by orthology, which does not show that the pathway is active here.
Only part of this genome's gene assignments is listed here.

Reactions
- Thiamin monophosphate => Thiamin diphosphate. ATP + Thiamin monophosphate <=> ADP + Thiamin diphosphate (R00617, EC 2.7.4.16). Catalysed by thiamine-monophosphate kinase: thiL (EB819_11795).
- Thiamin monophosphate => Thiamine. Thiamin monophosphate + H2O <=> Thiamine + Orthophosphate (R02135, EC 3.1.3.100). Catalysed by ribosome biogenesis GTPase / thiamine phosphate phosphatase: rsgA (EB819_04460).
- Thiamine => Thiamin diphosphate. ATP + Thiamine <=> AMP + Thiamin diphosphate (R00619, EC 2.7.6.2). Catalysed by thiamine pyrophosphokinase: EB819_01340.
- Thiamin diphosphate => Thiamin monophosphate. Thiamin diphosphate + H2O <=> Thiamin monophosphate + Orthophosphate (R00615, EC 3.6.1.-). Catalysed by ribosome biogenesis GTPase / thiamine phosphate phosphatase: rsgA.
- [Enzyme]-cysteine + L-Cysteine => [Enzyme]-S-sulfanylcysteine. [Enzyme]-cysteine + L-Cysteine <=> [Enzyme]-S-sulfanylcysteine + L-Alanine (R07460, EC 2.8.1.7). Catalysed by cysteine desulfurase: EB819_02610.

Name of this pathway: Thiamine metabolism - Cloacibacterium normanense
KEGG pathway cnr00730
Class: Metabolism > Metabolism of cofactors and vitamins
